Isopentenyl diphosphate biosynthesis via mevalonate pathway in Methanobrevibacter olleyae

Class: Isoprenoid biosynthesis. Proteins placed by automatic annotation (unreviewed entries).

Sub-pathway: isopentenyl diphosphate from (R)-mevalonate
Step 1 of 3: mevalonate kinase (EC 2.7.1.36). Genes: mvk (YLM1_0485, A0A126QZ47)
  (R)-mevalonate + ATP = (R)-5-phosphomevalonate + ADP + H(+) [RHEA:17065]
